# Cytoskeleton organisation > nuclear dynamics

Organism: Setaria italica
Source: MapMan bin assignment (PLAZA 5.0)

Cytoskeleton organisation > nuclear dynamics > nuclear envelope to cytoskeleton bridging (2):
Seita.3G396900, Seita.8G161900

Cytoskeleton organisation > nuclear dynamics > nuclear movement (7):
- Seita.1G066500
- Seita.2G248200
- Seita.3G083800
- Seita.5G004700
- Seita.5G048800
- Seita.6G197400
- Seita.7G132900

Cytoskeleton organisation > nuclear dynamics > nuclear shape determination (9):
Seita.1G066100, Seita.1G292700, Seita.3G021700, Seita.3G053600, Seita.4G191100, Seita.5G031000, Seita.5G214200, Seita.5G331200, Seita.5G399900

Identifier: 20.4
Parent bin: Cytoskeleton organisation
Child terms with annotated genes: Cytoskeleton organisation > nuclear dynamics > nuclear envelope to cytoskeleton bridging (2); Cytoskeleton organisation > nuclear dynamics > nuclear movement (7); Cytoskeleton organisation > nuclear dynamics > nuclear shape determination (9)
